Glycerophospholipid metabolism in Rhodococcus (subgen. Prescottella) agglutinans

Class: Membrane lipid metabolism. Proteins placed by automatic annotation (unreviewed entries).

Member: glycerol-3-phosphate dehydrogenase [NAD(P)(+)] (EC 1.1.1.94); glycerol-3-phosphate dehydrogenase (NAD(+)) (EC 1.1.1.8). Genes: gpsA (EGT67_22615, A0A438B8L6), gpsA (EGT67_01815, A0A438BJF7)
  sn-glycerol 3-phosphate + NAD(+) = dihydroxyacetone phosphate + NADH + H(+) [RHEA:11092]
  sn-glycerol 3-phosphate + NADP(+) = dihydroxyacetone phosphate + NADPH + H(+) [RHEA:11096]
